Glycolysis / Gluconeogenesis - Streptomyces viridosporus
KEGG pathway svd00010
Organism: Streptomyces viridosporus (Prokaryotes > Bacteria > Actinomycetota > Streptomyces)
Genes are placed on KEGG's reference pathway by orthology. The organism may not use every step.
Class: Metabolism > Carbohydrate metabolism

Glycolysis is the process of converting glucose into pyruvate and generating small amounts of ATP (energy) and NADH (reducing power). It is a central pathway that produces important precursor metabolites: six-carbon compounds of glucose-6P and fructose-6P and three-carbon compounds of glycerone-P, glyceraldehyde-3P, glycerate-3P, phosphoenolpyruvate, and pyruvate. Acetyl-CoA, another important precursor metabolite, is produced by oxidative decarboxylation of pyruvate. When the enzyme genes of this pathway are examined in completely sequenced genomes, the reaction steps of three-carbon compounds from glycerone-P to pyruvate form a conserved core module, which is found in almost all organisms and which sometimes contains operon structures in bacterial genomes. Gluconeogenesis is a synthesis pathway of glucose from noncarbohydrate precursors. It is essentially a reversal of glycolysis with minor variations of alternative paths.

[Glycolysis (Embden-Meyerhof pathway), glucose => pyruvate (module M00001, complete in this genome)]
(1) alpha-D-Glucose => alpha-D-Glucose 6-phosphate. ATP + alpha-D-Glucose <=> ADP + alpha-D-Glucose 6-phosphate (R01786, EC 2.7.1.2). Catalysed by glucokinase: CP969_30545, CP969_30765, CP969_06705, CP969_11735, CP969_18220. Alternatively: Polyphosphate + alpha-D-Glucose <=> Polyphosphate + alpha-D-Glucose 6-phosphate (R02189, EC 2.7.1.63). Catalysed by polyphosphate glucokinase: CP969_24820.
(2) alpha-D-Glucose 6-phosphate <=> D-Fructose 6-phosphate (R13199, EC 5.3.1.9). Catalysed by glucose-6-phosphate isomerase: CP969_31935, CP969_10785.
(3) D-Fructose 6-phosphate => D-Fructose 1,6-bisphosphate. ATP + D-Fructose 6-phosphate <=> ADP + D-Fructose 1,6-bisphosphate (R00756, EC 2.7.1.11). Catalysed by ATP-dependent phosphofructokinase / diphosphate-dependent phosphofructokinase: CP969_26270, CP969_07210.
(4) D-Fructose 1,6-bisphosphate <=> Glycerone phosphate + D-Glyceraldehyde 3-phosphate (R01068, EC 4.1.2.13). Catalysed by fructose-bisphosphate aldolase, class II: CP969_06585, CP969_20975.
(5) Glycerone phosphate <=> D-Glyceraldehyde 3-phosphate. D-Glyceraldehyde 3-phosphate <=> Glycerone phosphate (R01015, EC 5.3.1.1). Catalysed by triosephosphate isomerase (TIM): CP969_10800.
(6) D-Glyceraldehyde 3-phosphate <=> 3-Phospho-D-glyceroyl phosphate. D-Glyceraldehyde 3-phosphate + Orthophosphate + NAD+ <=> 3-Phospho-D-glyceroyl phosphate + NADH + H+ (R01061, EC 1.2.1.12). Catalysed by glyceraldehyde 3-phosphate dehydrogenase (phosphorylating): gap (CP969_04320), CP969_06190, gap (CP969_10810).
(7) 3-Phospho-D-glyceroyl phosphate <=> 3-Phospho-D-glycerate. ATP + 3-Phospho-D-glycerate <=> ADP + 3-Phospho-D-glyceroyl phosphate (R01512, EC 2.7.2.3). Catalysed by phosphoglycerate kinase: pgk (CP969_10805).
(8) 3-Phospho-D-glycerate <=> 2-Phospho-D-glycerate. 2-Phospho-D-glycerate <=> 3-Phospho-D-glycerate (R01518, EC 5.4.2.11). Catalysed by 2,3-bisphosphoglycerate-dependent phosphoglycerate mutase: CP969_18395.
(9) 2-Phospho-D-glycerate <=> Phosphoenolpyruvate. 2-Phospho-D-glycerate <=> Phosphoenolpyruvate + H2O (R00658, EC 4.2.1.11). Catalysed by enolase 1/2/3: CP969_16635.
(10) Phosphoenolpyruvate => Pyruvate. ATP + Pyruvate <=> ADP + Phosphoenolpyruvate (R00200, EC 2.7.1.40). Catalysed by pyruvate kinase: pyk (CP969_26255), pyk (CP969_11165).

[Gluconeogenesis, oxaloacetate => fructose-6P (module M00003, complete in this genome)]
(1) Oxaloacetate => Phosphoenolpyruvate. GTP + Oxaloacetate <=> GDP + Phosphoenolpyruvate + CO2 (R00431, EC 4.1.1.32). Catalysed by phosphoenolpyruvate carboxykinase (GTP): CP969_24425. Alternatively: ITP + Oxaloacetate <=> IDP + Phosphoenolpyruvate + CO2 (R00726, EC 4.1.1.32). Catalysed by phosphoenolpyruvate carboxykinase (GTP): CP969_24425.
(2) Phosphoenolpyruvate <=> 2-Phospho-D-glycerate. Reaction R00658 (CP969_16635), as in step 9 of module M00001.
(3) 2-Phospho-D-glycerate <=> 3-Phospho-D-glycerate. Reaction R01518 (CP969_18395), as in step 8 of module M00001.
(4) 3-Phospho-D-glycerate <=> 3-Phospho-D-glyceroyl phosphate. Reaction R01512 (pgk), as in step 7 of module M00001.
(5) 3-Phospho-D-glyceroyl phosphate <=> D-Glyceraldehyde 3-phosphate. Reaction R01061 (gap, CP969_06190), as in step 6 of module M00001.
(6) D-Glyceraldehyde 3-phosphate <=> Glycerone phosphate. Reaction R01015 (CP969_10800), as in step 5 of module M00001.
(7) Glycerone phosphate + D-Glyceraldehyde 3-phosphate <=> D-Fructose 1,6-bisphosphate. Reaction R01068 (CP969_06585, CP969_20975), as in step 4 of module M00001.
(8) D-Fructose 1,6-bisphosphate => D-Fructose 6-phosphate. D-Fructose 1,6-bisphosphate + H2O <=> D-Fructose 6-phosphate + Orthophosphate (R00762, EC 3.1.3.11). Catalysed by fructose-1,6-bisphosphatase II: glpX (CP969_24790).

[Pyruvate oxidation, pyruvate => acetyl-CoA (module M00307, complete in this genome)]
(1) Pyruvate + Thiamin diphosphate => 2-(alpha-Hydroxyethyl)thiamine diphosphate. Pyruvate + Thiamin diphosphate <=> 2-(alpha-Hydroxyethyl)thiamine diphosphate + CO2 (R00014, EC 1.2.4.1). Catalysed by pyruvate dehydrogenase E1 component: aceE (CP969_12010), aceE (CP969_12975).
(2) 2-(alpha-Hydroxyethyl)thiamine diphosphate + Enzyme N6-(lipoyl)lysine <=> [Dihydrolipoyllysine-residue acetyltransferase] S-acetyldihydrolipoyllysine + Thiamin diphosphate (R03270, EC 1.2.4.1). Catalysed by pyruvate dehydrogenase E1 component: aceE.
(3) [Dihydrolipoyllysine-residue acetyltransferase] S-acetyldihydrolipoyllysine <=> Acetyl-CoA + Enzyme N6-(dihydrolipoyl)lysine. Acetyl-CoA + Enzyme N6-(dihydrolipoyl)lysine <=> CoA + [Dihydrolipoyllysine-residue acetyltransferase] S-acetyldihydrolipoyllysine (R02569, EC 2.3.1.12). Catalysed by pyruvate dehydrogenase E2 component (dihydrolipoyllysine-residue acetyltransferase): sucB (CP969_12000).
  Alternative to steps 1-3: Pyruvate => Acetyl-CoA. Pyruvate + CoA + NAD+ <=> Acetyl-CoA + CO2 + NADH + H+ (R00209, EC 1.2.1.104). Catalysed by pyruvate dehydrogenase E1 component: aceE; dihydrolipoyl dehydrogenase: lpdA (CP969_11995); pyruvate dehydrogenase E2 component (dihydrolipoyllysine-residue acetyltransferase): sucB. Alternatively: 2 Reduced ferredoxin + Acetyl-CoA + CO2 + 2 H+ <=> 2 Oxidized ferredoxin + Pyruvate + CoA (R01196, EC 1.2.7.11). Catalysed by 2-oxoglutarate/2-oxoacid ferredoxin oxidoreductase subunit alpha: CP969_22790; 2-oxoglutarate/2-oxoacid ferredoxin oxidoreductase subunit beta: CP969_22785.
(4) Enzyme N6-(dihydrolipoyl)lysine <=> Enzyme N6-(lipoyl)lysine. Enzyme N6-(dihydrolipoyl)lysine + NAD+ <=> Enzyme N6-(lipoyl)lysine + NADH + H+ (R07618, EC 1.8.1.4). Catalysed by dihydrolipoyl dehydrogenase: lpdA.

[Further reactions]
  alpha-D-Glucose <=> beta-D-Glucose (R01602, EC 5.1.3.3). Catalysed by aldose 1-epimerase: CP969_13085, CP969_13150, CP969_20965.
  beta-D-Glucose => beta-D-Glucose 6-phosphate. ATP + beta-D-Glucose <=> ADP + beta-D-Glucose 6-phosphate (R01600, EC 2.7.1.2). Catalysed by glucokinase: CP969_30545, CP969_30765, CP969_06705, CP969_11735, CP969_18220.
  beta-D-Glucose => beta-D-Glucose 6-phosphate. Polyphosphate + beta-D-Glucose <=> Polyphosphate + beta-D-Glucose 6-phosphate (R02187, EC 2.7.1.63). Catalysed by polyphosphate glucokinase: CP969_24820.
  alpha-D-Glucose 6-phosphate <=> beta-D-Glucose 6-phosphate (R02739, EC 5.3.1.9). Catalysed by glucose-6-phosphate isomerase: CP969_31935, CP969_10785.
  alpha-D-Glucose 6-phosphate <=> beta-D-Fructose 6-phosphate (R02740, EC 5.3.1.9). Catalysed by glucose-6-phosphate isomerase: CP969_31935, CP969_10785.
  D-Fructose 6-phosphate <=> D-Fructose 1,6-bisphosphate. Diphosphate + D-Fructose 6-phosphate <=> Orthophosphate + D-Fructose 1,6-bisphosphate (R00764, EC 2.7.1.90). Catalysed by ATP-dependent phosphofructokinase / diphosphate-dependent phosphofructokinase: CP969_26270, CP969_07210.
  Pyruvate <=> Phosphoenolpyruvate. ATP + Pyruvate + Orthophosphate <=> AMP + Phosphoenolpyruvate + Diphosphate (R00206, EC 2.7.9.1). Catalysed by pyruvate, orthophosphate dikinase: CP969_13600.
  Acetate => Acetyl-CoA. ATP + Acetate + CoA <=> AMP + Diphosphate + Acetyl-CoA (R00235, EC 6.2.1.1). Catalysed by acetyl-CoA synthetase: CP969_29945, acs (CP969_21525).
  Acetaldehyde <=> Acetate. Acetaldehyde + NAD+ + H2O <=> Acetate + NADH + H+ (R00710, EC 1.2.1.3). Catalysed by aldehyde dehydrogenase (NAD+): CP969_24200, CP969_01290, CP969_09510, CP969_21700.
  Acetaldehyde <=> Acetate. Acetaldehyde + NADP+ + H2O <=> Acetate + NADPH + H+ (R00711, EC 1.2.1.-). Catalysed by aldehyde dehydrogenase: CP969_04080.
  Ethanol <=> Acetaldehyde. Ethanol + NAD+ <=> Acetaldehyde + NADH + H+ (R00754, EC 1.1.1.1). Catalysed by S-(hydroxymethyl)glutathione dehydrogenase / alcohol dehydrogenase: CP969_04475, CP969_09505.
  D-Glucose 1-phosphate <=> alpha-D-Glucose 6-phosphate (R00959, EC 5.4.2.2). Catalysed by phosphoglucomutase: CP969_04955.
  D-Glucose => alpha-D-Glucose 6-phosphate. Protein N(pi)-phospho-L-histidine + D-Glucose <=> Protein histidine + alpha-D-Glucose 6-phosphate (R02738, EC 2.7.1.199). Catalysed by sugar PTS system EIIA component: CP969_07915.
  Salicin => Salicin 6-phosphate. Protein N(pi)-phospho-L-histidine + Salicin <=> Protein histidine + Salicin 6-phosphate (R04394, EC 2.7.1.-). Catalysed by sugar PTS system EIIA component: CP969_07915.
  Salicin 6-phosphate => beta-D-Glucose 6-phosphate. Salicin 6-phosphate + H2O <=> Salicyl alcohol + beta-D-Glucose 6-phosphate (R05134, EC 3.2.1.86). Catalysed by 6-phospho-beta-glucosidase: CP969_31960, CP969_14495.
  Arbutin => Arbutin 6-phosphate. Protein N(pi)-phospho-L-histidine + Arbutin <=> Protein histidine + Arbutin 6-phosphate (R05132, EC 2.7.1.-). Catalysed by sugar PTS system EIIA component: CP969_07915.
  Arbutin 6-phosphate => beta-D-Glucose 6-phosphate. Arbutin 6-phosphate + H2O <=> Hydroquinone + beta-D-Glucose 6-phosphate (R05133, EC 3.2.1.86). Catalysed by 6-phospho-beta-glucosidase: CP969_31960, CP969_14495.

[Compounds on the reference map, across all species]
Pyruvate; Acetyl-CoA; D-Glucose; Acetate; Oxaloacetate; Thiamin diphosphate; Phosphoenolpyruvate; Acetaldehyde; D-Fructose 6-phosphate; D-Glucose 1-phosphate; Glycerone phosphate; D-Glyceraldehyde 3-phosphate; (S)-Lactate; 3-Phospho-D-glycerate; beta-D-Glucose; 3-Phospho-D-glyceroyl phosphate; alpha-D-Glucose; D-Fructose 1,6-bisphosphate; Ethanol; 2-Phospho-D-glycerate; alpha-D-Glucose 6-phosphate; 2,3-Bisphospho-D-glycerate; beta-D-Glucose 6-phosphate; Salicin; 2-(alpha-Hydroxyethyl)thiamine diphosphate; Arbutin; Arbutin 6-phosphate; Salicin 6-phosphate; Enzyme N6-(lipoyl)lysine; Enzyme N6-(dihydrolipoyl)lysine; [Dihydrolipoyllysine-residue acetyltransferase] S-acetyldihydrolipoyllysine

[Modules complete in this genome]
  Glycolysis, core module involving three-carbon compounds (M00002)
  Gluconeogenesis, oxaloacetate => fructose-6P (M00003)
  Glycolysis (Embden-Meyerhof pathway), glucose => pyruvate (M00001)
  Pyruvate oxidation, pyruvate => acetyl-CoA (M00307)

[Related pathways]
  Citrate cycle (TCA cycle); Pentose phosphate pathway; Starch and sucrose metabolism; Pyruvate metabolism; Propanoate metabolism; Carbon fixation by Calvin cycle
